Organism: Cannabis sativa subsp. indica

Inferred computationally, by protein orthology, from the curated rice pathway; names of forms and residue numbers follow that pathway's proteins.

Steps, following the curated links (steps without a link are placed after those that make their inputs):

(1) cystathionine beta-lyase
Reaction: H2O + CYSTA -> L-homocysteine + NH3 + PYR
Takes place in: plastid stroma
Catalysed by: aminotransferase (LOC_OS11G35040.1) [cytosol]
Where:
  CYSTA = cystathionine
  PYR = pyruvate
  aminotransferase (LOC_OS11G35040.1) = any of Homologues of aminotransferase / tyrosine transaminase, PK08709.1
  Homologues of aminotransferase / tyrosine transaminase = any of PK03630.1, PK10077.1
Followed by: step 2, step 3

(2) 5-methyltetrahydropteroyltriglutamate--homocysteine S-methyltransferase
Reaction: LHCYS + 5-methyltetrahydropteroyltri-L-glutamate -> L-Met + tetrahydropteroyltri-L-glutamate
Takes place in: cytosol
Catalysed by: Homologues of 5-methyltetrahydropteroyltriglutamate--homocysteine methyltransferase (LOC_OS12G42876.1), 5-methyltetrahydropteroyltriglutamate-homocysteine S-methyltransferase activity (EC 2.1.1.14)
Where:
  LHCYS = L-homocysteine
  5-methyltetrahydropteroyltri-L-glutamate = 5-methyltetrahydropteroyltri-L-glutamic acid
  L-Met = L-methionine zwitterion
  tetrahydropteroyltri-L-glutamate = tetrahydropteroyltri-L-glutamic acid
  Homologues of 5-methyltetrahydropteroyltriglutamate--homocysteine methyltransferase (LOC_OS12G42876.1) = any of PK03518.1, PK13704.1
Leads on, in another pathway, to: Methionine adenosyltransferase

(3) S-methyl-L-methionine+L-homocysteine->L-methionine
Reaction: LHCYS + SMM -> L-Met
Takes place in: cytosol
Catalysed by: homocysteine S-methyltransferase, S-adenosylmethionine-homocysteine S-methyltransferase activity (EC 2.1.1.10)
Where:
  SMM = S-methyl-L-methionine zwitterion
  homocysteine S-methyltransferase = any of PK03053.1, Homologues of homocysteine S-methyltransferase protein (LOC_OS12G41390.1)
  Homologues of homocysteine S-methyltransferase protein (LOC_OS12G41390.1) = any of PK18960.1, PK19940.1
Follows, from another pathway: Methionine S-methyltransferase
Leads on, in another pathway, to: Methionine S-methyltransferase

(4) homoserine kinase
Reaction: homoserine + ATP -> O-phospho-L-homoserine + ADP
Takes place in: plastid stroma
Catalysed by: PK16576.1 [cytosol], homoserine kinase activity (EC 2.7.1.39)
Where:
  homoserine = L-homoserine
Follows, from another pathway: homoserine dehydrogenase
Leads on, in another pathway, to: threonine synthase

(5) homocysteine S-methyltransferase
Reaction: LHCYS + AdoMet -> AdoHcy + L-Met
Takes place in: cytosol
Catalysed by: homocysteine S-methyltransferase
Where:
  AdoMet = S-adenosyl-L-methionine zwitterion
  AdoHcy = S-adenosyl-L-homocysteine zwitterion

Genes (9): PK03053.1, PK03518.1, PK03630.1, PK08709.1, PK10077.1, PK13704.1, PK16576.1, PK18960.1, PK19940.1

Name of the pathway: Methionine biosynthesis II
Plant Reactome R-CSK-1119400; GO: L-methionine biosynthetic process (GO:0071265)

Parent pathway: Amino acid biosynthesis